Monobactam biosynthesis - Kaustia mangrovi
KEGG pathway kmn00261
Organism: Kaustia mangrovi (Prokaryotes > Bacteria > Alphaproteobacteria > Kaustia)
Derived from the reference map by orthology, which does not show that the pathway is active here.
Class: Metabolism > Biosynthesis of other secondary metabolites

Monobactams are beta-lactam antibiotics containing a monocyclic beta-lactam nucleus, which is structurally different from penicillin and cephalosporin core structures with another fused ring. This diagram shows biosynthesis of nocardicin A, a naturally occurring monobactam, via the pentapeptide formed by condensation of L-4-hydroxyphenylglycine (L-pHPG), L-arginine and L-serine. Other naturally occurring monobactams are also shown but the biosynthetic pathway is not yet fully characterized. Sulfazecin and other 3-aminomonobactamic acid derivatives are derived from serine or threonine, and tabtoxinine-beta-lactam is a phytotoxin. Aztreonam, a synthetic monobactam originally isolated as SQ 26,180 from Chromobacterium violaceum, is the first clinically used monobactam.

## Reactions
L-Aspartate => 4-Phospho-L-aspartate. ATP + L-Aspartate <=> ADP + 4-Phospho-L-aspartate (R00480, EC 2.7.2.4). Catalysed by aspartate kinase: HW532_10325.
Sulfate => Adenylyl sulfate. ATP + Sulfate <=> Diphosphate + Adenylyl sulfate (R00529, EC 2.7.7.4). Catalysed by sulfate adenylyltransferase: HW532_17350.
Pyruvate + L-Aspartate 4-semialdehyde => (2S,4S)-4-Hydroxy-2,3,4,5-tetrahydrodipicolinate. L-Aspartate 4-semialdehyde + Pyruvate <=> (2S,4S)-4-Hydroxy-2,3,4,5-tetrahydrodipicolinate + H2O (R10147, EC 4.3.3.7). Catalysed by 4-hydroxy-tetrahydrodipicolinate synthase: HW532_03145, HW532_06660, HW532_13310, dapA (HW532_16400).
(2S,4S)-4-Hydroxy-2,3,4,5-tetrahydrodipicolinate => 2,3,4,5-Tetrahydrodipicolinate. 2,3,4,5-Tetrahydrodipicolinate + NAD+ + H2O <=> (2S,4S)-4-Hydroxy-2,3,4,5-tetrahydrodipicolinate + NADH + H+ (R04198, EC 1.17.1.8). Catalysed by 4-hydroxy-tetrahydrodipicolinate reductase: HW532_13135.
(2S,4S)-4-Hydroxy-2,3,4,5-tetrahydrodipicolinate => 2,3,4,5-Tetrahydrodipicolinate. 2,3,4,5-Tetrahydrodipicolinate + NADP+ + H2O <=> (2S,4S)-4-Hydroxy-2,3,4,5-tetrahydrodipicolinate + NADPH + H+ (R04199, EC 1.17.1.8). Catalysed by 4-hydroxy-tetrahydrodipicolinate reductase: HW532_13135.

## Other genes on the map
HW532_10525: aspartate-semialdehyde dehydrogenase [K00133; EC 1.2.1.11]
